Glutamate degradation

Organism: Citrullus lanatus
Source: Plant Reactome R-CLA-1119458; GO: GABA shunt (GO:0006540)

Inferred computationally, by protein orthology, from the curated rice pathway; names of forms and residue numbers follow that pathway's proteins.

Part of: Amino acid catabolism

Steps in order:

Step 1. Formation of GABA
Reaction: L-Glu → CO2 + GABA
Location: cytosol
Catalyst: Homologues of Glutamate decarboxylase, glutamate decarboxylase activity (EC 4.1.1.15)
Where:
  L-Glu = L-glutamate(1-)
  GABA = gamma-aminobutyric acid zwitterion
  Homologues of Glutamate decarboxylase = any of Cla018654, Cla005831, Cla005832
Next: step 2

Step 2. Formation of succinic semialdehyde
Reaction: GABA + PYR → L-Ala + SUCCSA
Location: mitochondrial matrix
Catalyst: Homologues of GABA-T1 [mitochondrion], 4-aminobutyrate:pyruvate transaminase activity (EC 2.6.1.96)
Where:
  PYR = pyruvate
  L-Ala = L-alanine zwitterion
  SUCCSA = 4-oxobutanoate
  Homologues of GABA-T1 = any of Cla023265, Cla005441, Cla005442
Next: step 3

Step 3. Formation of succinate
Reaction: H2O + NAD+ [mitochondrial matrix] + SUCCSA [mitochondrial matrix] → SUCCA [mitochondrial matrix] + NADH [mitochondrial matrix]
Catalyst: Cla013449 [mitochondrion], succinate-semialdehyde dehydrogenase (NAD+) activity (EC 1.2.1.24)
Where:
  SUCCA = succinate(2-)

Members (7): Cla005441, Cla005442, Cla005831, Cla005832, Cla013449, Cla018654, Cla023265